AGORA2 Coprococcus comes ERR1022427: Tyrosine metabolism
Organism: Coprococcus comes ERR1022427
3 reactions and 4 genes.

- NAD+ + Prephenate -> 3-(4-hydroxyphenyl)pyruvate + CO2 + NADH in the cytosol. prephenate dehydrogenase (EC 1.3.1.12), encoded by ERR1022427.contigs.RAST.CDS.298.
- 2-Oxoglutarate + L-tyrosine <-> 3-(4-hydroxyphenyl)pyruvate + L-glutamate in the cytosol. Tyrosine Transaminase (EC 2.6.1.1, 2.6.1.5, 2.6.1.57, 2.6.1.9), encoded by (ERR1022427.contigs.RAST.CDS.1156 or ERR1022427.contigs.RAST.CDS.788) or ERR1022427.contigs.RAST.CDS.1156 or (unknown gene and ERR1022427.contigs.RAST.CDS.1155).
- NADP+ + Prephenate -> 3-(4-hydroxyphenyl)pyruvate + CO2 + NADPH in the cytosol. PrephenateNADP+ oxidoreductase(decarboxylating) (EC 1.3.1.13), encoded by ERR1022427.contigs.RAST.CDS.298.